Cyanate degradation

Organism: Triticum aestivum
Source: Plant Reactome R-TAE-1119586; GO: cyanate catabolic process (GO:0009440)

Inferred computationally, by protein orthology, from the curated rice pathway; names of forms and residue numbers follow that pathway's proteins.

Part of: Inorganic nutrients metabolism

Steps in order:

1. Cyanate lyase
HCO3- + cyanate + H+ => CO2 + carbamate
Takes place in: cytosol
Catalyst: Homologues of Cyanate hydratase (LOC_Os10g33270), cyanate hydratase activity (EC 4.2.1.104)
Where:
  HCO3- = hydrogencarbonate
  Homologues of Cyanate hydratase (LOC_Os10g33270) = any of CYN, TraesCS1A02G151000
Leads to: step 2

2. carbonic anhydrase
CO2 + H2O => HCO3-
Takes place in: cytosol
Catalyst: carbonate dehydratase, carbonate dehydratase activity (EC 4.2.1.1)
Where:
  carbonate dehydratase = any of TraesCS5D02G290900, Homologues of bifunctional monodehydroascorbate reductase and carbonic anhydrasenectarin-3 precursor (LOC_OS04G33660), Homologues of bifunctional monodehydroascorbate reductase and carbonic anhydrasenectarin-3 precursor (LOC_OS08G36630), Homologues of bifunctional monodehydroascorbate reductase and carbonic anhydrasenectarin-3 precursor (LOC_OS12G05730), Homologues of carbonic anhydrase (LOC_OS01G45274), Homologues of carbonic anhydrase (LOC_OS09G28910)
  Homologues of bifunctional monodehydroascorbate reductase and carbonic anhydrasenectarin-3 precursor (LOC_OS04G33660) = any of LOC123041377, LOC123185464, LOC123049368
  Homologues of bifunctional monodehydroascorbate reductase and carbonic anhydrasenectarin-3 precursor (LOC_OS08G36630) = any of LOC123083000, LOC123153751, LOC123082998, LOC123151603, LOC123087992, LOC123151604, LOC123166452, LOC123158440, TraesCS7D02G485800, LOC123163832, LOC123170527, LOC123087993, LOC123167373, LOC123167133
  Homologues of bifunctional monodehydroascorbate reductase and carbonic anhydrasenectarin-3 precursor (LOC_OS12G05730) = any of LOC123071076, LOC123102011, LOC123179730
  Homologues of carbonic anhydrase (LOC_OS01G45274) = any of LOC123070200, LOC123078640, LOC123160482, TraesCS7D02G443400, LOC123149008, LOC123166700, TraesCS7A02G454300, LOC123149010, LOC123061567, LOC123160552
  Homologues of carbonic anhydrase (LOC_OS09G28910) = any of LOC123104020, LOC123121770, LOC123112251

Participating genes (36): CYN, LOC123041377, LOC123049368, LOC123061567, LOC123070200, LOC123071076, LOC123078640, LOC123082998, LOC123083000, LOC123087992, LOC123087993, LOC123102011, LOC123104020, LOC123112251, LOC123121770, LOC123149008, LOC123149010, LOC123151603, LOC123151604, LOC123153751, LOC123158440, LOC123160482, LOC123160552, LOC123163832, LOC123166452, LOC123166700, LOC123167133, LOC123167373, LOC123170527, LOC123179730, LOC123185464, TraesCS1A02G151000, TraesCS5D02G290900, TraesCS7A02G454300, TraesCS7D02G443400, TraesCS7D02G485800